Pantothenate/CoA biosynthesis in Parageobacillus thermoglucosidasius NCIMB 11955

Genome GCF_001700985.1 (Bacilli); 7 of 13 orthologous groups present.

- PanB, Ketopantoate hydroxymethyltransferase (COG0413; EC 2.1.2.11): BCV53_RS15480 (WP_003249639.1, 279 aa)
- PanE, Ketopantoate reductase (COG1893; EC 1.1.1.169): BCV53_RS06545 (WP_003252622.1, 305 aa), BCV53_RS08560 (WP_013401315.1, 299 aa)
- PanD, Aspartate 1-decarboxylase (COG0853; EC 4.1.1.11): BCV53_RS15470 (WP_003249643.1, 127 aa)
- PanC, Pantothenate synthetase (pantoate--beta-alanine ligase, AMP-forming) (COG0414; EC 6.3.2.1): BCV53_RS15475 (WP_003249641.1, 282 aa)
- CoaBC, Phosphopantothenoylcysteine synthetase (COG0452; EC 4.1.1.36;EC 6.3.2.5): BCV53_RS08840 (WP_003251844.1, 401 aa)
- CoaD, Phosphopantetheine adenylyltransferase (COG0669; EC 2.7.7.3): BCV53_RS08515 (WP_003251964.1, 176 aa)
- CoaE, Dephospho-CoA kinase (COG0237; EC 2.7.1.24): BCV53_RS18150 (WP_003248675.1, 199 aa)
Not found in this genome: GadA (COG0076), aPPS (COG1701), CoaA (COG1072), PanK (COG5146), PoK (COG1829), CAB4 (COG1019)
